RNA degradation - Bacillus xiamenensis
KEGG pathway bxi03018
Organism: Bacillus xiamenensis (Prokaryotes > Bacteria > Bacilli > Bacillus)
The steps and any description are KEGG's general ones. This genome's genes are matched to them by orthology.
Class: Genetic Information Processing > Folding, sorting and degradation

Genes
* BK049_11490: phosphopyruvate hydratase [K01689; EC 4.2.1.11]
* BK049_00215: polyribonucleotide nucleotidyltransferase [K00962; EC 2.7.7.8]
* BK049_11590: ribonuclease R [K12573; EC 3.1.13.1]
* BK049_05695: DEAD/DEAH box helicase [K05592; EC 5.6.2.7]
* BK049_14090: RNA helicase [K05592; EC 5.6.2.7]
* BK049_16755: ATP-dependent DNA helicase [K03654; EC 5.6.2.4]
* BK049_17665: ATP-dependent DNA helicase RecQ [K03654; EC 5.6.2.4]
* BK049_10135: transcription termination factor Rho [K03628]
* BK049_00075: ribonuclease Y [K18682; EC 3.1.-.-]
* BK049_00165: Zn-dependent hydrolase [K12574; EC 3.1.-.-]
* BK049_01320: ribonuclease J [K12574; EC 3.1.-.-]
* BK049_14215: 6-phosphofructokinase [K00850; EC 2.7.1.11]
* BK049_15540: molecular chaperone DnaK [K04043]
* BK049_05270: chaperonin GroL [K04077; EC 5.6.1.7]
* BK049_18545: RNA chaperone Hfq [K03666]
